Cellular respiration > glycolysis > cytosolic glycolysis > enolase
Selaginella moellendorffii, MapMan bin assignment (PLAZA 5.0)

Identifier: 2.1.1.7
Parent bin: Cellular respiration > glycolysis > cytosolic glycolysis

Genes assigned to this bin (2):
- SMO361G0020
- SMO361G0731
